AGORA2 Subdoligranulum sp 4 3 54A2FAA: Nucleotide salvage pathway
Organism: Subdoligranulum sp 4 3 54A2FAA
4 reactions and 4 genes.

1. Adenine Phosphoribosyltransferase (ADPT), EC 2.4.2.7, 2.4.2.8
   Adenine + 5-Phospho-alpha-D-ribose 1-diphosphate -> AMP + Diphosphate  (cytosol)
   Genes: HMPREF1032_RS17610 or HMPREF1032_RS15385
   Rhea 16612; KEGG R00190; MetaNetX MNXR95482

2. Guanine Phosphoribosyltransferase (GUAPRT), EC 2.4.2.22, 2.4.2.7, 2.4.2.8
   Guanine + 5-Phospho-alpha-D-ribose 1-diphosphate -> GMP + Diphosphate  (cytosol)
   Genes: HMPREF1032_RS19160
   Rhea 25427; KEGG R01229; MetaNetX MNXR100409

3. Hypoxanthine Phosphoribosyltransferase (Hypoxanthine) (HXPRT), EC 2.4.2.8
   Hypoxanthine + 5-Phospho-alpha-D-ribose 1-diphosphate -> IMP + Diphosphate  (cytosol)
   Genes: HMPREF1032_RS19160
   Rhea 17976; KEGG R01132; MetaNetX MNXR100752

4. uracil phosphoribosyltransferase (UPPRT), EC 2.4.2.9
   5-Phospho-alpha-D-ribose 1-diphosphate + uracil -> Diphosphate + UMP  (cytosol)
   Genes: HMPREF1032_RS15685 and unknown gene
   KEGG R00966; MetaNetX MNXR105142

Genes: HMPREF1032_RS17610, HMPREF1032_RS15385, HMPREF1032_RS19160, HMPREF1032_RS15685